One subsystem of Hypericibacter-adhaerens (paromita98/RECONSTRUCTION-OF-GENOME-SCALE-METABOLIC-MODEL), a genome-scale metabolic model of Hypericibacter adhaerens: 71 reactions and 22 genes.

1. L-Leucine:2-oxoglutarate aminotransferase, EC 2.6.1.42
   2-Oxoglutarate + L-Leucine ⇌ L-Glutamate + 4MOP  (cytosol)
   Genes: NZ_CP042582_1_1066852_1067685

2. L-Valine:2-oxoglutarate aminotransferase, EC 2.6.1.42
   2-Oxoglutarate + L-Valine ⇌ L-Glutamate + 3-Methyl-2-oxobutanoate  (cytosol)
   Genes: NZ_CP042582_1_1066852_1067685

3. L-Isoleucine:2-oxoglutarate aminotransferase, EC 2.6.1.42
   2-Oxoglutarate + L-Isoleucine ⇌ L-Glutamate + 3MOP  (cytosol)
   Genes: NZ_CP042582_1_1066852_1067685

4. (S)-3-methyl-2-oxopentanoate:NAD+ 2-oxidoreductase (CoA-methylbutanoylating), EC 1.2.1.25
   NAD + CoA + 3MOP → CO2 + NADH + 2-Methylbutyryl-CoA  (cytosol)
   Genes: (NZ_CP042582_1_2494176_2495123 or NZ_CP042582_1_4568442_4567513) and NZ_CP042582_1_4569327_4567924

5. 3-methyl-2-oxobutanoate:NAD+ oxidoreductase (CoA-mehtylpropanoylating), EC 1.2.1.25
   NAD + CoA + 3-Methyl-2-oxobutanoate → CO2 + NADH + Isobutyryl-CoA  (cytosol)
   Genes: (NZ_CP042582_1_2494176_2495123 or NZ_CP042582_1_4568442_4567513) and NZ_CP042582_1_4569327_4567924

6. 4-methyl-2-oxopentanoate:NAD+ oxidoreductase (CoA-mehtylpropanoylating), EC 1.2.1.25
   NAD + CoA + 4MOP → CO2 + NADH + Isovaleryl-CoA  (cytosol)
   Genes: (NZ_CP042582_1_2494176_2495123 or NZ_CP042582_1_4568442_4567513) and NZ_CP042582_1_4569327_4567924

7. Dodecanoyl-[acyl-carrier protein]:malonyl-CoA C-acyltransferase(decarboxylating, oxoacyl- and enoyl-reducing), EC 2.3.1.86
   H+ + NADH + (2E)-Dodecenoyl-[acp] → NAD + Dodecanoyl-ACP  (cytosol)
   Genes: NZ_CP042582_1_1697096_1695576 or NZ_CP042582_1_1995473_1993839 or NZ_CP042582_1_2421667_2423262 or NZ_CP042582_1_289610_288066 or NZ_CP042582_1_3287269_3285674 or NZ_CP042582_1_4193535_4194311 or NZ_CP042582_1_4995552_4996958 or NZ_CP042582_1_5306979_5308640 or NZ_CP042582_1_5761636_5760167 or NZ_CP042582_1_972884_972138

8. dodecanoyl-[acyl-carrier-protein]:malonyl-[acyl-carrier-protein] C-acyltransferase (decarboxylating), EC 2.3.1.179, 2.3.1.41
   H+ + Dodecanoyl-ACP + Malonyl-acyl-carrierprotein- → CO2 + 3-oxotetradecanoyl-acp + ACP  (cytosol)
   Genes: NZ_CP042582_1_1431683_1432903 or NZ_CP042582_1_1697096_1695576 or NZ_CP042582_1_1912741_1911539 or NZ_CP042582_1_1995473_1993839 or NZ_CP042582_1_2421667_2423262 or NZ_CP042582_1_289610_288066 or NZ_CP042582_1_3019365_3018400 or NZ_CP042582_1_3287269_3285674 or NZ_CP042582_1_3325721_3324504 or NZ_CP042582_1_3498466_3497210 or NZ_CP042582_1_4995552_4996958 or NZ_CP042582_1_5306979_5308640 or NZ_CP042582_1_5761636_5760167

9. (3R)-3-Hydroxytetradecanoyl-[acyl-carrier-protein]:NADP+ oxidoreductase, EC 2.3.1.86
   NADP + HMA ⇌ H+ + NADPH + 3-oxotetradecanoyl-acp  (cytosol)
   Genes: NZ_CP042582_1_1697096_1695576 or NZ_CP042582_1_1995473_1993839 or NZ_CP042582_1_2421667_2423262 or NZ_CP042582_1_289610_288066 or NZ_CP042582_1_3287269_3285674 or NZ_CP042582_1_3499693_3498959 or NZ_CP042582_1_4995552_4996958 or NZ_CP042582_1_5306979_5308640 or NZ_CP042582_1_5761636_5760167

10. Dodecanoyl-[acyl-carrier-protein] hydrolase, EC 3.1.2.21
   H2O + Dodecanoyl-ACP → H+ + ACP + ddca  (cytosol)
   Genes: NZ_CP042582_1_1708178_1706007 or NZ_CP042582_1_757446_759527

11. (3R)-3-Hydroxybutanoyl-[acyl-carrier-protein] hydro-lyase, EC 4.2.1.59, 4.2.1.58, 4.2.1.60, 4.2.1.61
   (R)-3-Hydroxybutanoyl-[acyl-carrier protein] → H2O + But-2-enoyl-[acyl-carrier protein]  (cytosol)

12. Butyryl-[acyl-carrier protein]:malonyl-CoA C-acyltransferase(decarboxylating, oxoacyl- and enoyl-reducing), EC 2.3.1.86
   H+ + NADH + But-2-enoyl-[acyl-carrier protein] → NAD + Butyryl-ACP  (cytosol)
   Genes: NZ_CP042582_1_1697096_1695576 or NZ_CP042582_1_1995473_1993839 or NZ_CP042582_1_2421667_2423262 or NZ_CP042582_1_289610_288066 or NZ_CP042582_1_3287269_3285674 or NZ_CP042582_1_4193535_4194311 or NZ_CP042582_1_4995552_4996958 or NZ_CP042582_1_5306979_5308640 or NZ_CP042582_1_5761636_5760167 or NZ_CP042582_1_972884_972138

13. butyryl-[acyl-carrier protein]:malonyl-[acyl-carrier-protein] C-acyltransferase (decarboxylating), EC 2.3.1.179, 2.3.1.41
   H+ + Butyryl-ACP + Malonyl-acyl-carrierprotein- → CO2 + 3-Oxohexanoyl-[acp] + ACP  (cytosol)
   Genes: NZ_CP042582_1_1431683_1432903 or NZ_CP042582_1_1697096_1695576 or NZ_CP042582_1_1912741_1911539 or NZ_CP042582_1_1995473_1993839 or NZ_CP042582_1_2421667_2423262 or NZ_CP042582_1_289610_288066 or NZ_CP042582_1_3019365_3018400 or NZ_CP042582_1_3287269_3285674 or NZ_CP042582_1_3325721_3324504 or NZ_CP042582_1_3498466_3497210 or NZ_CP042582_1_4995552_4996958 or NZ_CP042582_1_5306979_5308640 or NZ_CP042582_1_5761636_5760167

14. (3R)-3-Hydroxyhexanoyl-[acyl-carrier-protein]:NADP+ oxidoreductase, EC 2.3.1.86
   NADP + D-3-Hydroxyhexanoyl-[acp] ⇌ H+ + NADPH + 3-Oxohexanoyl-[acp]  (cytosol)
   Genes: NZ_CP042582_1_1697096_1695576 or NZ_CP042582_1_1995473_1993839 or NZ_CP042582_1_2421667_2423262 or NZ_CP042582_1_289610_288066 or NZ_CP042582_1_3287269_3285674 or NZ_CP042582_1_3499693_3498959 or NZ_CP042582_1_4995552_4996958 or NZ_CP042582_1_5306979_5308640 or NZ_CP042582_1_5761636_5760167

15. Butyryl-[acyl-carrier protein]:malonyl-CoA C-acyltransferase(decarboxylating, oxoacyl- and enoyl-reducing and thioester-hydrolysing), EC 1.3.1.39, 1.3.1.10
   H+ + NADPH + But-2-enoyl-[acyl-carrier protein] → NADP + Butyryl-ACP  (cytosol)
   Genes: NZ_CP042582_1_4193535_4194311

16. 3-hydroxyacyl-[acyl-carrier-protein] dehydratase (n-C4:0), EC 4.2.1.59, 4.2.1.58, 4.2.1.60, 4.2.1.61
   (R)-3-Hydroxyacyl-[acyl-carrier protein] ⇌ H2O + But-2-enoyl-[acyl-carrier protein]  (cytosol)

17. (3R)-3-Hydroxybutanoyl-[acyl-carrier-protein] hydro-lyase, EC 2.3.1.86
   D-3-Hydroxyhexanoyl-[acp] ⇌ H2O + (2E)-Hexenoyl-[acp]  (cytosol)
   Genes: NZ_CP042582_1_1697096_1695576 or NZ_CP042582_1_1995473_1993839 or NZ_CP042582_1_2421667_2423262 or NZ_CP042582_1_289610_288066 or NZ_CP042582_1_3287269_3285674 or NZ_CP042582_1_4995552_4996958 or NZ_CP042582_1_5306979_5308640 or NZ_CP042582_1_5761636_5760167

18. Hexanoyl-[acyl-carrier protein]:malonyl-CoA C-acyltransferase(decarboxylating, oxoacyl- and enoyl-reducing), EC 2.3.1.86
   H+ + NADH + (2E)-Hexenoyl-[acp] → NAD + Hexanoyl-ACP  (cytosol)
   Genes: NZ_CP042582_1_1697096_1695576 or NZ_CP042582_1_1995473_1993839 or NZ_CP042582_1_2421667_2423262 or NZ_CP042582_1_289610_288066 or NZ_CP042582_1_3287269_3285674 or NZ_CP042582_1_4193535_4194311 or NZ_CP042582_1_4995552_4996958 or NZ_CP042582_1_5306979_5308640 or NZ_CP042582_1_5761636_5760167 or NZ_CP042582_1_972884_972138

19. hexanoyl-[acyl-carrier protein]:malonyl-[acyl-carrier-protein] C-acyltransferase (decarboxylating), EC 2.3.1.179, 2.3.1.41
   H+ + Hexanoyl-ACP + Malonyl-acyl-carrierprotein- → CO2 + 3-oxooctanoyl-acp + ACP  (cytosol)
   Genes: NZ_CP042582_1_1431683_1432903 or NZ_CP042582_1_1697096_1695576 or NZ_CP042582_1_1912741_1911539 or NZ_CP042582_1_1995473_1993839 or NZ_CP042582_1_2421667_2423262 or NZ_CP042582_1_289610_288066 or NZ_CP042582_1_3019365_3018400 or NZ_CP042582_1_3287269_3285674 or NZ_CP042582_1_3325721_3324504 or NZ_CP042582_1_3498466_3497210 or NZ_CP042582_1_4995552_4996958 or NZ_CP042582_1_5306979_5308640 or NZ_CP042582_1_5761636_5760167

20. (3R)-3-Hydroxyoctanoyl-[acyl-carrier-protein]:NADP+ oxidoreductase, EC 2.3.1.86
   NADP + (R)-3-Hydroxyoctanoyl-[acyl-carrier protein] ⇌ H+ + NADPH + 3-oxooctanoyl-acp  (cytosol)
   Genes: NZ_CP042582_1_1697096_1695576 or NZ_CP042582_1_1995473_1993839 or NZ_CP042582_1_2421667_2423262 or NZ_CP042582_1_289610_288066 or NZ_CP042582_1_3287269_3285674 or NZ_CP042582_1_3499693_3498959 or NZ_CP042582_1_4995552_4996958 or NZ_CP042582_1_5306979_5308640 or NZ_CP042582_1_5761636_5760167

21. Hexanoyl-[acyl-carrier protein]:oxoacyl- and enoyl-reducing and thioester-hydrolysing), EC 2.3.1.86, 2.3.1.85
   H+ + NADPH + (2E)-Hexenoyl-[acp] → NADP + Hexanoyl-ACP  (cytosol)
   Genes: NZ_CP042582_1_1697096_1695576 or NZ_CP042582_1_1995473_1993839 or NZ_CP042582_1_2421667_2423262 or NZ_CP042582_1_289610_288066 or NZ_CP042582_1_3287269_3285674 or NZ_CP042582_1_4193535_4194311 or NZ_CP042582_1_4995552_4996958 or NZ_CP042582_1_5306979_5308640 or NZ_CP042582_1_5761636_5760167

22. (3R)-3-Hydroxypalmitoyl-[acyl-carrier-protein] hydro-lyase, EC 2.3.1.86
   R-3-hydroxypalmitoyl-acyl-carrierprotein- ⇌ H2O + (2E)-Hexadecenoyl-[acp]  (cytosol)
   Genes: NZ_CP042582_1_1697096_1695576 or NZ_CP042582_1_1995473_1993839 or NZ_CP042582_1_2421667_2423262 or NZ_CP042582_1_289610_288066 or NZ_CP042582_1_3287269_3285674 or NZ_CP042582_1_4995552_4996958 or NZ_CP042582_1_5306979_5308640 or NZ_CP042582_1_5761636_5760167

23. Hexadecanoyl-[acyl-carrier protein]:malonyl-CoA C-acyltransferase(decarboxylating, oxoacyl- and enoyl-reducing), EC 2.3.1.86
   H+ + NADH + (2E)-Hexadecenoyl-[acp] → NAD + hexadecanoyl-acp  (cytosol)
   Genes: NZ_CP042582_1_1697096_1695576 or NZ_CP042582_1_1995473_1993839 or NZ_CP042582_1_2421667_2423262 or NZ_CP042582_1_289610_288066 or NZ_CP042582_1_3287269_3285674 or NZ_CP042582_1_4193535_4194311 or NZ_CP042582_1_4995552_4996958 or NZ_CP042582_1_5306979_5308640 or NZ_CP042582_1_5761636_5760167 or NZ_CP042582_1_972884_972138

24. Hexadecanoyl-[acyl-carrier protein:malonyl-CoA C-acyltransferase(decarboxylating, oxoacyl- and enoyl-reducing and thioester-hydrolysing), EC 2.3.1.86, 2.3.1.85
   H+ + NADPH + (2E)-Hexadecenoyl-[acp] → NADP + hexadecanoyl-acp  (cytosol)
   Genes: NZ_CP042582_1_1697096_1695576 or NZ_CP042582_1_1995473_1993839 or NZ_CP042582_1_2421667_2423262 or NZ_CP042582_1_289610_288066 or NZ_CP042582_1_3287269_3285674 or NZ_CP042582_1_4193535_4194311 or NZ_CP042582_1_4995552_4996958 or NZ_CP042582_1_5306979_5308640 or NZ_CP042582_1_5761636_5760167

25. trans hexadecenoyl-[acp] reductase, EC 1.3.1.9
   H+ + NADH + (2E)-Hexadecenoyl-[acp] → NAD + Palmitoyl-ACP  (cytosol)
   Genes: NZ_CP042582_1_4193535_4194311 or NZ_CP042582_1_972884_972138

26. trans hexadecenoyl-[acp] reductase (NADPH, B-specific), EC 1.3.1.39, 1.3.1.10
   H+ + NADPH + (2E)-Hexadecenoyl-[acp] ⇌ NADP + Palmitoyl-ACP  (cytosol)
   Genes: NZ_CP042582_1_4193535_4194311

27. (3R)-3-Hydroxybutanoyl-[acyl-carrier-protein] hydro-lyase, EC 2.3.1.86
   (R)-3-Hydroxyoctanoyl-[acyl-carrier protein] → H2O + (2E)-Octenoyl-[acp]  (cytosol)
   Genes: NZ_CP042582_1_1697096_1695576 or NZ_CP042582_1_1995473_1993839 or NZ_CP042582_1_2421667_2423262 or NZ_CP042582_1_289610_288066 or NZ_CP042582_1_3287269_3285674 or NZ_CP042582_1_4995552_4996958 or NZ_CP042582_1_5306979_5308640 or NZ_CP042582_1_5761636_5760167

28. Octanoyl-[acyl-carrier protein]:malonyl-CoA C-acyltransferase(decarboxylating, oxoacyl- and enoyl-reducing), EC 2.3.1.86
   H+ + NADH + (2E)-Octenoyl-[acp] → NAD + Octanoyl-ACP  (cytosol)
   Genes: NZ_CP042582_1_1697096_1695576 or NZ_CP042582_1_1995473_1993839 or NZ_CP042582_1_2421667_2423262 or NZ_CP042582_1_289610_288066 or NZ_CP042582_1_3287269_3285674 or NZ_CP042582_1_4193535_4194311 or NZ_CP042582_1_4995552_4996958 or NZ_CP042582_1_5306979_5308640 or NZ_CP042582_1_5761636_5760167 or NZ_CP042582_1_972884_972138

29. Octanoyl-[acyl-carrier protein]:malonyl-[acyl-carrier-protein] C-acyltransferase (decarboxylating), EC 2.3.1.179, 2.3.1.41
   H+ + Octanoyl-ACP + Malonyl-acyl-carrierprotein- → CO2 + 3-oxodecanoyl-acp + ACP  (cytosol)
   Genes: NZ_CP042582_1_1431683_1432903 or NZ_CP042582_1_1697096_1695576 or NZ_CP042582_1_1912741_1911539 or NZ_CP042582_1_1995473_1993839 or NZ_CP042582_1_2421667_2423262 or NZ_CP042582_1_289610_288066 or NZ_CP042582_1_3019365_3018400 or NZ_CP042582_1_3287269_3285674 or NZ_CP042582_1_3325721_3324504 or NZ_CP042582_1_3498466_3497210 or NZ_CP042582_1_4995552_4996958 or NZ_CP042582_1_5306979_5308640 or NZ_CP042582_1_5761636_5760167

30. (3R)-3-Hydroxydecanoyl-[acyl-carrier-protein]:NADP+ oxidoreductase, EC 2.3.1.86
   H+ + NADPH + 3-oxodecanoyl-acp → NADP + (R)-3-Hydroxydecanoyl-[acyl-carrier protein]  (cytosol)
   Genes: NZ_CP042582_1_1697096_1695576 or NZ_CP042582_1_1995473_1993839 or NZ_CP042582_1_2421667_2423262 or NZ_CP042582_1_289610_288066 or NZ_CP042582_1_3287269_3285674 or NZ_CP042582_1_3499693_3498959 or NZ_CP042582_1_4995552_4996958 or NZ_CP042582_1_5306979_5308640 or NZ_CP042582_1_5761636_5760167

31. (3R)-3-Hydroxybutanoyl-[acyl-carrier-protein] hydro-lyase, EC 2.3.1.86
   (R)-3-Hydroxydecanoyl-[acyl-carrier protein] ⇌ H2O + (2E)-Decenoyl-[acp]  (cytosol)
   Genes: NZ_CP042582_1_1697096_1695576 or NZ_CP042582_1_1995473_1993839 or NZ_CP042582_1_2421667_2423262 or NZ_CP042582_1_289610_288066 or NZ_CP042582_1_3287269_3285674 or NZ_CP042582_1_4995552_4996958 or NZ_CP042582_1_5306979_5308640 or NZ_CP042582_1_5761636_5760167

32. Decanoyl-[acyl-carrier protein]:malonyl-CoA C-acyltransferase(decarboxylating, oxoacyl- and enoyl-reducing), EC 2.3.1.86
   H+ + NADH + (2E)-Decenoyl-[acp] → NAD + Decanoyl-ACP  (cytosol)
   Genes: NZ_CP042582_1_1697096_1695576 or NZ_CP042582_1_1995473_1993839 or NZ_CP042582_1_2421667_2423262 or NZ_CP042582_1_289610_288066 or NZ_CP042582_1_3287269_3285674 or NZ_CP042582_1_4193535_4194311 or NZ_CP042582_1_4995552_4996958 or NZ_CP042582_1_5306979_5308640 or NZ_CP042582_1_5761636_5760167 or NZ_CP042582_1_972884_972138

33. Decanoyl-[acyl-carrier protein]:malonyl-[acyl-carrier-protein] C-acyltransferase (decarboxylating), EC 2.3.1.179, 2.3.1.41
   H+ + Decanoyl-ACP + Malonyl-acyl-carrierprotein- → CO2 + 3-oxododecanoyl-acp + ACP  (cytosol)
   Genes: NZ_CP042582_1_1431683_1432903 or NZ_CP042582_1_1697096_1695576 or NZ_CP042582_1_1912741_1911539 or NZ_CP042582_1_1995473_1993839 or NZ_CP042582_1_2421667_2423262 or NZ_CP042582_1_289610_288066 or NZ_CP042582_1_3019365_3018400 or NZ_CP042582_1_3287269_3285674 or NZ_CP042582_1_3325721_3324504 or NZ_CP042582_1_3498466_3497210 or NZ_CP042582_1_4995552_4996958 or NZ_CP042582_1_5306979_5308640 or NZ_CP042582_1_5761636_5760167

34. (3R)-3-Hydroxydodecanoyl-[acyl-carrier-protein]:NADP+ oxidoreductase, EC 2.3.1.86
   NADP + D-3-Hydroxydodecanoyl-[acp] ⇌ H+ + NADPH + 3-oxododecanoyl-acp  (cytosol)
   Genes: NZ_CP042582_1_1697096_1695576 or NZ_CP042582_1_1995473_1993839 or NZ_CP042582_1_2421667_2423262 or NZ_CP042582_1_289610_288066 or NZ_CP042582_1_3287269_3285674 or NZ_CP042582_1_3499693_3498959 or NZ_CP042582_1_4995552_4996958 or NZ_CP042582_1_5306979_5308640 or NZ_CP042582_1_5761636_5760167

35. fatty-acyl-ACP hydrolase, EC 3.1.2.14
   H2O + Decanoyl-ACP → H+ + ACP + Decanoate  (cytosol)

36. Decanoyl-[acyl-carrier protein]:malonyl-CoA C-acyltransferase(decarboxylating, oxoacyl- and enoyl-reducing and thioester-hydrolysing), EC 2.3.1.86, 2.3.1.85
   H+ + NADPH + (2E)-Decenoyl-[acp] → NADP + Decanoyl-ACP  (cytosol)
   Genes: NZ_CP042582_1_1697096_1695576 or NZ_CP042582_1_1995473_1993839 or NZ_CP042582_1_2421667_2423262 or NZ_CP042582_1_289610_288066 or NZ_CP042582_1_3287269_3285674 or NZ_CP042582_1_4193535_4194311 or NZ_CP042582_1_4995552_4996958 or NZ_CP042582_1_5306979_5308640 or NZ_CP042582_1_5761636_5760167

37. fatty-acyl-ACP hydrolase, EC 3.1.2.14
   H2O + Octanoyl-ACP → H+ + ACP + octanoate  (cytosol)

38. Octanoyl-[acyl-carrier protein]:malonyl-CoA C-acyltransferase(decarboxylating, oxoacyl- and enoyl-reducing and thioester-hydrolysing), EC 2.3.1.86, 2.3.1.85
   H+ + NADPH + (2E)-Octenoyl-[acp] → NADP + Octanoyl-ACP  (cytosol)
   Genes: NZ_CP042582_1_1697096_1695576 or NZ_CP042582_1_1995473_1993839 or NZ_CP042582_1_2421667_2423262 or NZ_CP042582_1_289610_288066 or NZ_CP042582_1_3287269_3285674 or NZ_CP042582_1_4193535_4194311 or NZ_CP042582_1_4995552_4996958 or NZ_CP042582_1_5306979_5308640 or NZ_CP042582_1_5761636_5760167

39. (3R)-3-Hydroxypalmitoyl-[acyl-carrier-protein] hydro-lyase, EC 2.3.1.86
   HMA ⇌ H2O + (2E)-Tetradecenoyl-[acp]  (cytosol)
   Genes: NZ_CP042582_1_1697096_1695576 or NZ_CP042582_1_1995473_1993839 or NZ_CP042582_1_2421667_2423262 or NZ_CP042582_1_289610_288066 or NZ_CP042582_1_3287269_3285674 or NZ_CP042582_1_4995552_4996958 or NZ_CP042582_1_5306979_5308640 or NZ_CP042582_1_5761636_5760167

40. Tetradecanoyl-[acyl-carrier protein]:malonyl-CoA C-acyltransferase(decarboxylating, oxoacyl- and enoyl-reducing), EC 2.3.1.86
   H+ + NADH + (2E)-Tetradecenoyl-[acp] → NAD + Myristoyl-ACP  (cytosol)
   Genes: NZ_CP042582_1_1697096_1695576 or NZ_CP042582_1_1995473_1993839 or NZ_CP042582_1_2421667_2423262 or NZ_CP042582_1_289610_288066 or NZ_CP042582_1_3287269_3285674 or NZ_CP042582_1_4193535_4194311 or NZ_CP042582_1_4995552_4996958 or NZ_CP042582_1_5306979_5308640 or NZ_CP042582_1_5761636_5760167 or NZ_CP042582_1_972884_972138

41. Tetradecanoyl-[acyl-carrier protein]:malonyl-[acyl-carrier-protein] C-acyltransferase (decarboxylating), EC 2.3.1.179, 2.3.1.41
   H+ + Myristoyl-ACP + Malonyl-acyl-carrierprotein- → CO2 + 3-oxohexadecanoyl-acp + ACP  (cytosol)
   Genes: NZ_CP042582_1_1431683_1432903 or NZ_CP042582_1_1697096_1695576 or NZ_CP042582_1_1912741_1911539 or NZ_CP042582_1_1995473_1993839 or NZ_CP042582_1_2421667_2423262 or NZ_CP042582_1_289610_288066 or NZ_CP042582_1_3019365_3018400 or NZ_CP042582_1_3287269_3285674 or NZ_CP042582_1_3325721_3324504 or NZ_CP042582_1_3498466_3497210 or NZ_CP042582_1_4995552_4996958 or NZ_CP042582_1_5306979_5308640 or NZ_CP042582_1_5761636_5760167

42. (3R)-3-Hydroxypalmitoyl-[acyl-carrier-protein]:NADP+ oxidoreductase, EC 2.3.1.86
   NADP + R-3-hydroxypalmitoyl-acyl-carrierprotein- ⇌ H+ + NADPH + 3-oxohexadecanoyl-acp  (cytosol)
   Genes: NZ_CP042582_1_1697096_1695576 or NZ_CP042582_1_1995473_1993839 or NZ_CP042582_1_2421667_2423262 or NZ_CP042582_1_289610_288066 or NZ_CP042582_1_3287269_3285674 or NZ_CP042582_1_3499693_3498959 or NZ_CP042582_1_4995552_4996958 or NZ_CP042582_1_5306979_5308640 or NZ_CP042582_1_5761636_5760167

43. fatty-acyl-ACP hydrolase, EC 3.1.2.14
   H2O + Myristoyl-ACP → H+ + ACP + Myristic acid  (cytosol)

44. Tetradecanoyl-[acyl-carrier protein]:malonyl-CoA C-acyltransferase(decarboxylating, oxoacyl- and enoyl-reducing and thioester-hydrolysing), EC 2.3.1.86, 2.3.1.85
   H+ + NADPH + (2E)-Tetradecenoyl-[acp] → NADP + Myristoyl-ACP  (cytosol)
   Genes: NZ_CP042582_1_1697096_1695576 or NZ_CP042582_1_1995473_1993839 or NZ_CP042582_1_2421667_2423262 or NZ_CP042582_1_289610_288066 or NZ_CP042582_1_3287269_3285674 or NZ_CP042582_1_4193535_4194311 or NZ_CP042582_1_4995552_4996958 or NZ_CP042582_1_5306979_5308640 or NZ_CP042582_1_5761636_5760167

45. (3R)-3-Hydroxybutanoyl-[acyl-carrier protein]:NADP+ oxidoreductase, EC 2.3.1.86
   NADP + (R)-3-Hydroxybutanoyl-[acyl-carrier protein] ⇌ H+ + NADPH + Acetoacetyl-ACP  (cytosol)
   Genes: NZ_CP042582_1_1697096_1695576 or NZ_CP042582_1_1995473_1993839 or NZ_CP042582_1_2421667_2423262 or NZ_CP042582_1_289610_288066 or NZ_CP042582_1_3287269_3285674 or NZ_CP042582_1_3499693_3498959 or NZ_CP042582_1_4995552_4996958 or NZ_CP042582_1_5306979_5308640 or NZ_CP042582_1_5761636_5760167

46. Acyl-[acyl-carrier-protein]:malonyl-[acyl-carrier-protein] C-acyltransferase (decarboxylating), EC 2.3.1.179, 2.3.1.41
   H+ + Malonyl-acyl-carrierprotein- + Acetyl-ACP → CO2 + Acetoacetyl-ACP + ACP  (cytosol)
   Genes: NZ_CP042582_1_1431683_1432903 or NZ_CP042582_1_1697096_1695576 or NZ_CP042582_1_1912741_1911539 or NZ_CP042582_1_1995473_1993839 or NZ_CP042582_1_2421667_2423262 or NZ_CP042582_1_289610_288066 or NZ_CP042582_1_3019365_3018400 or NZ_CP042582_1_3287269_3285674 or NZ_CP042582_1_3325721_3324504 or NZ_CP042582_1_3498466_3497210 or NZ_CP042582_1_4995552_4996958 or NZ_CP042582_1_5306979_5308640 or NZ_CP042582_1_5761636_5760167

47. Dodecanoyl-[acyl-carrier protein]: malonyl-CoA C-acyltransferase(decarboxylating, oxoacyl- and enoyl-reducing and thioester-hydrolysing), EC 2.3.1.86, 2.3.1.85
   H+ + NADPH + (2E)-Dodecenoyl-[acp] → NADP + Dodecanoyl-ACP  (cytosol)
   Genes: NZ_CP042582_1_1697096_1695576 or NZ_CP042582_1_1995473_1993839 or NZ_CP042582_1_2421667_2423262 or NZ_CP042582_1_289610_288066 or NZ_CP042582_1_3287269_3285674 or NZ_CP042582_1_4193535_4194311 or NZ_CP042582_1_4995552_4996958 or NZ_CP042582_1_5306979_5308640 or NZ_CP042582_1_5761636_5760167

48. acyl-[acyl-carrier-protein]:NAD+ oxidoreductase, EC 1.3.1.9
   H+ + NADH + trans-2,3-Dehydroacyl-[acyl-carrier protein] → NAD + Acyl-[acyl-carrier protein]  (cytosol)
   Genes: NZ_CP042582_1_4193535_4194311 or NZ_CP042582_1_972884_972138

49. Acyl-[acyl-carrier protein]:NADP+ oxidoreductase (A-specific), EC 1.3.1.39, 1.3.1.10
   H+ + NADPH + trans-2,3-Dehydroacyl-[acyl-carrier protein] → NADP + Acyl-[acyl-carrier protein]  (cytosol)
   Genes: NZ_CP042582_1_4193535_4194311

50. (3R)-3-Hydroxypalmitoyl-[acyl-carrier protein] hydro-lyase, EC 4.2.1.59, 4.2.1.58, 4.2.1.60, 4.2.1.61
   R-3-hydroxypalmitoyl-acyl-carrierprotein- ⇌ H2O + 2-Hexadecenoyl-[acyl-carrier protein]  (cytosol)

51. rxn07579, EC 1.3.1.9
   H+ + NADH + (2E)-Octadecenoyl-[acp] → NAD + Stearoyl-[acyl-carrier protein]  (cytosol)
   Genes: NZ_CP042582_1_4193535_4194311 or NZ_CP042582_1_972884_972138

52. RXN-9548, EC 3.1.2.14
   H2O + Stearoyl-[acyl-carrier protein] → H+ + ACP + ocdca  (cytosol)

53. 3-oxoacyl-[acyl-carrier-protein] reductase (n-C12:1), EC 1.1.1.100
   H+ + NADPH + 3-oxo-cis-dodec-5-enoyl-[acyl-carrier protein] ⇌ NADP + (R)-3-hydroxy-cis-dodec-5-enoyl-[acyl-carrier protein]  (cytosol)
   Genes: NZ_CP042582_1_3499693_3498959

54. 3-hydroxyacyl-[acyl-carrier-protein] dehydratase (n-C12:1), EC 4.2.1.59, 4.2.1.58, 4.2.1.60, 4.2.1.61
   (R)-3-hydroxy-cis-dodec-5-enoyl-[acyl-carrier protein] → H2O + trans-3-cis-5-dodecenoyl-[acyl-carrier protein]  (cytosol)

55. enoyl-[acyl-carrier-protein] reductase (NADH) (n-C12:1), EC 1.3.1.9
   H+ + NADH + trans-3-cis-5-dodecenoyl-[acyl-carrier protein] ⇌ NAD + cis-dodec-5-enoyl-[acyl-carrier protein]  (cytosol)
   Genes: NZ_CP042582_1_4193535_4194311 or NZ_CP042582_1_972884_972138

56. enoyl-[acyl-carrier-protein] reductase (NADPH) (n-C12:1), EC 1.3.1.39, 1.3.1.10
   H+ + NADPH + trans-3-cis-5-dodecenoyl-[acyl-carrier protein] ⇌ NADP + cis-dodec-5-enoyl-[acyl-carrier protein]  (cytosol)
   Genes: NZ_CP042582_1_4193535_4194311

57. 3-oxoacyl-[acyl-carrier-protein] reductase (n-C14:1), EC 1.1.1.100
   H+ + NADPH + 3-oxo-cis-myristol-7-eoyl-[acyl-carrier protein] ⇌ NADP + (R)-3-hydroxy-cis-myristol-7-eoyl-[acyl-carrier protein]  (cytosol)
   Genes: NZ_CP042582_1_3499693_3498959

58. 3-hydroxyacyl-[acyl-carrier-protein] dehydratase (n-C14:1), EC 4.2.1.59, 4.2.1.58, 4.2.1.60, 4.2.1.61
   (R)-3-hydroxy-cis-myristol-7-eoyl-[acyl-carrier protein] → H2O + trans-3-cis-7-myristoleoyl-[acyl-carrier protein]  (cytosol)

59. enoyl-[acyl-carrier-protein] reductase (NADH) (n-C14:1), EC 1.3.1.9
   H+ + NADH + trans-3-cis-7-myristoleoyl-[acyl-carrier protein] ⇌ NAD + Tetradecenoyl-ACP  (cytosol)
   Genes: NZ_CP042582_1_4193535_4194311 or NZ_CP042582_1_972884_972138

60. enoyl-[acyl-carrier-protein] reductase (NADPH) (n-C14:1), EC 1.3.1.39, 1.3.1.10
   H+ + NADPH + trans-3-cis-7-myristoleoyl-[acyl-carrier protein] ⇌ NADP + Tetradecenoyl-ACP  (cytosol)
   Genes: NZ_CP042582_1_4193535_4194311

61. 3-oxoacyl-[acyl-carrier-protein] reductase (n-C16:1), EC 1.1.1.100
   H+ + NADPH + 3-oxo-cis-palm-9-eoyl-[acyl-carrier protein] ⇌ NADP + (R)-3-hydroxy-cis-palm-9-eoyl-[acyl-carrier protein]  (cytosol)
   Genes: NZ_CP042582_1_3499693_3498959

62. 3-hydroxyacyl-[acyl-carrier-protein] dehydratase (n-C16:1), EC 4.2.1.59, 4.2.1.58, 4.2.1.60, 4.2.1.61
   (R)-3-hydroxy-cis-palm-9-eoyl-[acyl-carrier protein] → H2O + trans-3-cis-9-palmitoleoyl-[acyl-carrier protein]  (cytosol)

63. enoyl-[acyl-carrier-protein] reductase (NADH) (n-C16:1), EC 1.3.1.9
   H+ + NADH + trans-3-cis-9-palmitoleoyl-[acyl-carrier protein] ⇌ NAD + Hexadecenoyl-ACP  (cytosol)
   Genes: NZ_CP042582_1_4193535_4194311 or NZ_CP042582_1_972884_972138

64. enoyl-[acyl-carrier-protein] reductase (NADPH) (n-C16:1), EC 1.3.1.39, 1.3.1.10
   H+ + NADPH + trans-3-cis-9-palmitoleoyl-[acyl-carrier protein] ⇌ NADP + Hexadecenoyl-ACP  (cytosol)
   Genes: NZ_CP042582_1_4193535_4194311

65. 3-oxoacyl-[acyl-carrier-protein] reductase (n-C18:0), EC 1.1.1.100
   H+ + NADPH + 3-Oxooctadecanoyl-[acyl-carrier protein] ⇌ NADP + R-3-Hydroxyoctadecanoyl-acyl-carrierprotein-  (cytosol)
   Genes: NZ_CP042582_1_3499693_3498959

66. 3-hydroxyacyl-[acyl-carrier-protein] dehydratase (n-C18:0), EC 4.2.1.59, 4.2.1.58, 4.2.1.60, 4.2.1.61
   R-3-Hydroxyoctadecanoyl-acyl-carrierprotein- → H2O + trans-octadec-2-enoyl-[acyl-carrier protein]  (cytosol)

67. 3-oxoacyl-[acyl-carrier-protein] reductase (n-C18:1), EC 1.1.1.100
   H+ + NADPH + 3-oxo-cis-vacc-11-enoyl-[acyl-carrier protein] ⇌ NADP + (R)-3-hydroxy-cis-vacc-11-enoyl-[acyl-carrier protein]  (cytosol)
   Genes: NZ_CP042582_1_3499693_3498959

68. 3-hydroxyacyl-[acyl-carrier-protein] dehydratase (n-C18:1), EC 4.2.1.59, 4.2.1.58, 4.2.1.60, 4.2.1.61
   (R)-3-hydroxy-cis-vacc-11-enoyl-[acyl-carrier protein] → H2O + trans-3-cis-11-vacceoyl-[acyl-carrier protein]  (cytosol)

69. enoyl-[acyl-carrier-protein] reductase (NADH) (n-C18:1), EC 1.3.1.9
   H+ + NADH + trans-3-cis-11-vacceoyl-[acyl-carrier protein] ⇌ NAD + Octadecenoyl-ACP  (cytosol)
   Genes: NZ_CP042582_1_4193535_4194311 or NZ_CP042582_1_972884_972138

70. enoyl-[acyl-carrier-protein] reductase (NADPH) (n-C18:1), EC 1.3.1.39, 1.3.1.10
   H+ + NADPH + trans-3-cis-11-vacceoyl-[acyl-carrier protein] ⇌ NADP + Octadecenoyl-ACP  (cytosol)
   Genes: NZ_CP042582_1_4193535_4194311

71. fatty-acyl-ACP hydrolase, EC 3.1.2.14
   H2O + Octadecanoyl-ACP → H+ + ACP + ocdca  (cytosol)

Subsystem: even iso-branched-chain fatty acid biosynthesis